MapMan bin: Protein homeostasis > autophagy > phagophore expansion > ATG12-ATG5-ATG16 conjugation system > regulatory factor (ATG5)
Species: Arabidopsis thaliana
Database: MapMan bin assignment (MapMan store resource 532)
Identifier: 19.3.3.3.2
Parent bin: Protein homeostasis > autophagy > phagophore expansion > ATG12-ATG5-ATG16 conjugation system

Genes assigned to this bin (1):
- APG5 (autophagy protein Apg5 family)
